A KEGG organism pathway
Organism: Vibrio sabulosilitoris MAO6
The steps and any description are KEGG's general ones. This genome's genes are matched to them by orthology.
Only part of this genome's gene assignments is listed here.

Reactions:
  1-Hydroxymethylnaphthalene => 1-Naphthaldehyde. 1-Hydroxymethylnaphthalene + NAD+ <=> 1-Naphthaldehyde + NADH + H+ (R06917, EC 1.1.1.1). Catalysed by acetaldehyde dehydrogenase / alcohol dehydrogenase: adhE (MAO6_25000).
  (2-Naphthyl)methanol => 2-Naphthaldehyde. (2-Naphthyl)methanol + NAD+ <=> 2-Naphthaldehyde + NADH + H+ (R06927, EC 1.1.1.1). Catalysed by acetaldehyde dehydrogenase / alcohol dehydrogenase: adhE.

Name of this pathway: Naphthalene degradation - Vibrio sabulosilitoris MAO6
KEGG pathway vsb00626
Class: Metabolism > Xenobiotics biodegradation and metabolism
